Molybdopterin biosynthesis in Alkaliphilus metalliredigens QYMF

Class: Cofactor biosynthesis. Proteins placed by automatic annotation (unreviewed entries).

Member: molybdopterin molybdotransferase (EC 2.10.1.1). Genes: Amet_0995 (A6TLZ4), Amet_0996 (A6TLZ5), Amet_3168 (A6TSY9), Amet_3169 (A6TSZ0)
  adenylyl-molybdopterin + molybdate = Mo-molybdopterin + AMP + H(+) [RHEA:35047]
Member: cyclic pyranopterin monophosphate synthase (EC 4.6.1.17). Genes: moaC (Amet_2207, A6TQ97)
  (8S)-3',8-cyclo-7,8-dihydroguanosine 5'-triphosphate = cyclic pyranopterin phosphate + diphosphate [RHEA:49580]
